Pathway: Biotin metabolism - Agreia sp. COWG
KEGG pathway agx00780
Organism: Agreia sp. COWG (Prokaryotes > Bacteria > Actinomycetota > Agreia)
Genes are placed on KEGG's reference pathway by orthology. The organism may not use every step.
Class: Metabolism > Metabolism of cofactors and vitamins

[Reactions]
- Malonyl-[acp] methyl ester => 3-Ketoglutaryl-[acp] methyl ester. Malonyl-[acp] methyl ester + Malonyl-[acyl-carrier protein] <=> 3-Ketoglutaryl-[acp] methyl ester + CO2 + Acyl-carrier protein (R10115, EC 2.3.1.179). Catalysed by 3-oxoacyl-[acyl-carrier-protein] synthase II: fabF (AGREI_1735).
- 3-Ketoglutaryl-[acp] methyl ester => 3-Hydroxyglutaryl-[acp] methyl ester. 3-Ketoglutaryl-[acp] methyl ester + NADPH + H+ <=> 3-Hydroxyglutaryl-[acp] methyl ester + NADP+ (R10116, EC 1.1.1.100). Catalysed by 3-oxoacyl-[acyl-carrier protein] reductase: fabG (AGREI_1510), fabG (AGREI_2519), AGREI_2520.
- Glutaryl-[acp] methyl ester => 3-Ketopimeloyl-[acp] methyl ester. Glutaryl-[acp] methyl ester + Malonyl-[acyl-carrier protein] <=> 3-Ketopimeloyl-[acp] methyl ester + CO2 + Acyl-carrier protein (R10119, EC 2.3.1.179). Catalysed by 3-oxoacyl-[acyl-carrier-protein] synthase II: fabF.
- 3-Ketopimeloyl-[acp] methyl ester => 3-Hydroxypimeloyl-[acp] methyl ester. 3-Ketopimeloyl-[acp] methyl ester + NADPH + H+ <=> 3-Hydroxypimeloyl-[acp] methyl ester + NADP+ (R10120, EC 1.1.1.100). Catalysed by 3-oxoacyl-[acyl-carrier protein] reductase: fabG, AGREI_2520.
- Biotin => Biotinyl-5'-AMP. ATP + Biotin <=> Diphosphate + Biotinyl-5'-AMP (R01074, EC 6.3.4.15). Catalysed by BirA family transcriptional regulator, biotin operon repressor / biotin---[acetyl-CoA-carboxylase] ligase: AGREI_0806.
- Biotinyl-5'-AMP => Holo-[carboxylase]. Biotinyl-5'-AMP + Apo-[carboxylase] <=> AMP + Holo-[carboxylase] (R05145, EC 6.3.4.15). Catalysed by BirA family transcriptional regulator, biotin operon repressor / biotin---[acetyl-CoA-carboxylase] ligase: AGREI_0806.
